One subsystem of Path2Models BMID000000140908, a genome-scale metabolic model of Vibrio sp. EJY3: 18 reactions and 18 genes.
The model assigns no subsystems; reactions are grouped by the KEGG pathway of their KEGG reaction, so a group may be only a fragment of its pathway. Arrows are two-way because the pipeline did not curate directions.

reaction | equation | compartment | EC | gene rule | PMID
Pyridoxamine-5'-phosphate:oxygen oxidoreductase (deaminating) | H2O + pyridoxamine 5'-phosphate(1-) + dioxygen <-> NH4(+) + pyridoxal 5'-phosphate + hydrogen peroxide | intracellular | 1.4.3.5 | VEJY3_24311 or MetaCyc_GJV8_4924_MONOMER | -
Pyridoxamine:oxygen oxidoreductase (deaminating) | H2O + dioxygen + pyridoxaminium(1+) <-> NH4(+) + hydrogen peroxide + pyridoxal | intracellular | 1.4.3.5 | VEJY3_24311 | -
ATP:pyridoxal 5'-phosphotransferase | H(+) + pyridoxal 5'-phosphate + ADP <-> ATP + pyridoxal | intracellular | 2.7.1.35 | VEJY3_21246 or VEJY3_23751 or MetaCyc_GJV8_4317_MONOMER | -
Pyridoxine:oxygen oxidoreductase (deaminating) | dioxygen + pyridoxine <-> hydrogen peroxide + pyridoxal | intracellular | 1.1.3.12, 1.4.3.5 | VEJY3_24311 | -
Pyridoxine:NADP+ 4-oxidoreductase | H(+) + pyridoxal + NADPH <-> pyridoxine + NADP(+) | intracellular | 1.1.1.65 | VEJY3_24311 | -
ATP:pyridoxine 5'-phosphotransferase | H(+) + pyridoxine 5'-phosphate(2-) + ADP <-> ATP + pyridoxine | intracellular | 2.7.1.-, 2.7.1.35 | VEJY3_21246 or VEJY3_23751 or MetaCyc_GJV8_4317_MONOMER | -
pyridoxine-5'-phosphate phosphohydrolase | H2O + pyridoxine 5'-phosphate(2-) <-> pyridoxine + phosphate | intracellular | 3.1.3.74 | VEJY3_21246 or VEJY3_23751 | -
pyridoxal-5'-phosphate phosphohydrolase | pyridoxal + phosphate <-> pyridoxal 5'-phosphate + H2O | intracellular | 3.1.3.74 | VEJY3_21246 or VEJY3_23751 | -
Pyridoxine 5-phosphate:oxygen oxidoreductase | dioxygen + pyridoxine 5'-phosphate(2-) <-> pyridoxal 5'-phosphate + hydrogen peroxide | intracellular | 1.4.3.5 | VEJY3_24311 or MetaCyc_GJV8_4924_MONOMER | -
ATP:pyridoxal 5'-phosphotransferase | H(+) + pyridoxamine 5'-phosphate(1-) + ADP <-> ATP + pyridoxaminium(1+) | intracellular | 2.7.1.35 | VEJY3_21246 or VEJY3_23751 or MetaCyc_GJV8_4317_MONOMER or MetaCyc_GJV8_4602_MONOMER or MetaCyc_GJV8_4812_MONOMER | -
pyridoxamine-5'-phosphate phosphohydrolase | H2O + pyridoxamine 5'-phosphate(1-) <-> pyridoxaminium(1+) + phosphate | intracellular | 3.1.3.74 | VEJY3_21246 or VEJY3_23751 | -
pyridoxine 5'-phosphate synthase | H(+) + 2 H2O + pyridoxine 5'-phosphate(2-) + phosphate <-> 3-ammonio-2-oxopropyl phosphate(1-) + 1-deoxy-D-xylulose 5-phosphate(2-) | intracellular | 2.6.99.2 | VEJY3_13250 or MetaCyc_GJV8_2698_MONOMER | -
R07406 | 2 H(+) + (2S)-2-amino-3-oxo-4-(phosphonatooxy)butanoate <-> 3-ammonio-2-oxopropyl phosphate(1-) + CO(2) | intracellular | 1.1.1.262 | - | -
O-Phospho-4-hydroxy-L-threonine phospho-lyase (adding water) | H2O + 4-(phosphonooxy)-L-threonine <-> 4-hydroxy-L-threonine + phosphate | intracellular | 4.2.3.1 | VEJY3_02240 | -
NAD-dependent threonine 4-phosphate dehydrogenase | 2 H(+) + NADH(2-) + (2S)-2-amino-3-oxo-4-(phosphonatooxy)butanoate <-> 4-(phosphonooxy)-L-threonine + NAD(+) | intracellular | 1.1.1.262 | VEJY3_01650 or VEJY3_22226 | -
4-phospho-D-erythronate:NAD+ 2-oxidoreductase | H(+) + NADH(2-) + (R)-3-hydroxy-2-oxo-4-(phosphonatoooxy)butanoate <-> 4-O-phosphonato-D-erythronate(3-) + NAD(+) | intracellular | 1.1.1.290 | VEJY3_11295 or MetaCyc_GJV8_2299_MONOMER | -
D-erythrose 4-phosphate:NAD+ oxidoreductase | H2O + D-erythrose 4-phosphate(2-) + NAD(+) <-> 2 H(+) + NADH(2-) + 4-O-phosphonato-D-erythronate(3-) | intracellular | 1.2.1.72 | VEJY3_13390 or MetaCyc_GJV8_2726_MONOMER | -
O-Phospho-4-hydroxy-L-threonine:2-oxoglutarate aminotransferase | 2-oxoglutarate + 4-(phosphonooxy)-L-threonine <-> (R)-3-hydroxy-2-oxo-4-(phosphonatoooxy)butanoate + L-glutamate | intracellular | 2.6.1.52 | VEJY3_06020 or MetaCyc_GJV8_1248_MONOMER | -

Subsystem: Vitamin B6 metabolism